Organism: Idiomarina aquatica. Proteins placed by automatic annotation (unreviewed entries).

Sub-pathway: (R)-pantoate from 3-methyl-2-oxobutanoate
Step 1 of 2: 3-methyl-2-oxobutanoate hydroxymethyltransferase (EC 2.1.2.11). Genes: panB (DEU29_10920, A0A4R6P4Y6)
  (6R)-5,10-methylene-5,6,7,8-tetrahydrofolate + 3-methyl-2-oxobutanoate + H2O = 2-dehydropantoate + (6S)-5,6,7,8-tetrahydrofolate [RHEA:11824]
Step 2 of 2: 2-dehydropantoate 2-reductase (EC 1.1.1.169). Genes: DEU29_11627 (A0A4R6NYT0)
  (R)-pantoate + NADP(+) = 2-dehydropantoate + NADPH + H(+) [RHEA:16233]

Sub-pathway: (R)-pantothenate from (R)-pantoate and beta-alanine
Step 1 of 1: pantoate--beta-alanine ligase (AMP-forming) (EC 6.3.2.1). Genes: panC (DEU29_10919, A0A4R6P688)
  (R)-pantoate + beta-alanine + ATP = (R)-pantothenate + AMP + diphosphate + H(+) [RHEA:10912]

Pathway: (R)-pantothenate biosynthesis (cofactor biosynthesis) in Idiomarina aquatica.
